# RNA biosynthesis > RNA polymerase II-dependent transcription > transcription co-activation > MEDIATOR complex > head module > component MED17

Organism: Panicum hallii
Source: MapMan bin assignment (PLAZA 5.0)

Genes assigned to this bin (1):
- Pahal.5G442200

Identifier: 15.3.4.4.1.4
Parent bin: RNA biosynthesis > RNA polymerase II-dependent transcription > transcription co-activation > MEDIATOR complex > head module
